Organism: Kosakonia quasisacchari. Proteins placed by automatic annotation (unreviewed entries).

Other members. Genes: nifE (E0L21_15915, A0A4R0H2W8), nifB (E0L21_15975, A0A4R0H447), nifN (E0L21_15920, A0A4R0H747)

Pathway: Fe-Mo cofactor biosynthesis (cofactor biosynthesis) in Kosakonia quasisacchari.
